Pathway: Lysine biosynthesis - Streptococcus vestibularis
KEGG pathway svb00300
Organism: Streptococcus vestibularis (Prokaryotes > Bacteria > Bacilli > Streptococcus)
Projected from a reference pathway through KEGG orthologs, so not all of it need apply to this organism.
Class: Metabolism > Amino acid metabolism

[Lysine biosynthesis, succinyl-DAP pathway, aspartate => lysine (module M00016, partly present)]
(1) L-Aspartate => 4-Phospho-L-aspartate. ATP + L-Aspartate <=> ADP + 4-Phospho-L-aspartate (R00480, EC 2.7.2.4). Catalysed by aspartate kinase: lysC (NCTC12167_00414).
(2) 4-Phospho-L-aspartate => L-Aspartate 4-semialdehyde. L-Aspartate 4-semialdehyde + Orthophosphate + NADP+ <=> 4-Phospho-L-aspartate + NADPH + H+ (R02291, EC 1.2.1.11). Catalysed by aspartate-semialdehyde dehydrogenase: asd (NCTC12167_01234).
(3) L-Aspartate 4-semialdehyde => (2S,4S)-4-Hydroxy-2,3,4,5-tetrahydrodipicolinate. L-Aspartate 4-semialdehyde + Pyruvate <=> (2S,4S)-4-Hydroxy-2,3,4,5-tetrahydrodipicolinate + H2O (R10147, EC 4.3.3.7). Catalysed by 4-hydroxy-tetrahydrodipicolinate synthase: dapA (NCTC12167_01233).
(4) (2S,4S)-4-Hydroxy-2,3,4,5-tetrahydrodipicolinate => 2,3,4,5-Tetrahydrodipicolinate. 2,3,4,5-Tetrahydrodipicolinate + NAD+ + H2O <=> (2S,4S)-4-Hydroxy-2,3,4,5-tetrahydrodipicolinate + NADH + H+ (R04198, EC 1.17.1.8). Catalysed by 4-hydroxy-tetrahydrodipicolinate reductase: dapB (NCTC12167_00465). Alternatively: 2,3,4,5-Tetrahydrodipicolinate + NADP+ + H2O <=> (2S,4S)-4-Hydroxy-2,3,4,5-tetrahydrodipicolinate + NADPH + H+ (R04199, EC 1.17.1.8). Catalysed by 4-hydroxy-tetrahydrodipicolinate reductase: dapB.
(5) 2,3,4,5-Tetrahydrodipicolinate => N-Succinyl-2-L-amino-6-oxoheptanedioate. Succinyl-CoA + 2,3,4,5-Tetrahydrodipicolinate + H2O <=> CoA + N-Succinyl-2-L-amino-6-oxoheptanedioate (R04365, EC 2.3.1.117). Catalysed by 2,3,4,5-tetrahydropyridine-2,6-dicarboxylate N-succinyltransferase: dapD (NCTC12167_01776).
(6) N-Succinyl-2-L-amino-6-oxoheptanedioate <=> N-Succinyl-LL-2,6-diaminoheptanedioate. N-Succinyl-LL-2,6-diaminoheptanedioate + 2-Oxoglutarate <=> N-Succinyl-2-L-amino-6-oxoheptanedioate + L-Glutamate (R04475, EC 2.6.1.17). Catalysed by acetylornithine/N-succinyldiaminopimelate aminotransferase: argD (NCTC12167_00508).
(7) N-Succinyl-LL-2,6-diaminoheptanedioate => LL-2,6-Diaminoheptanedioate. N-Succinyl-LL-2,6-diaminoheptanedioate + H2O <=> Succinate + LL-2,6-Diaminoheptanedioate (R02734, EC 3.5.1.18). Catalysed by succinyl-diaminopimelate desuccinylase: dapE (NCTC12167_00328).
(8) LL-2,6-Diaminoheptanedioate <=> meso-2,6-Diaminoheptanedioate. Reaction R02735. No gene is listed for this step.
(9) meso-2,6-Diaminoheptanedioate => L-Lysine. meso-2,6-Diaminoheptanedioate <=> L-Lysine + CO2 (R00451, EC 4.1.1.20). Catalysed by diaminopimelate decarboxylase: lysA (NCTC12167_00290).

[Lysine biosynthesis, acetyl-DAP pathway, aspartate => lysine (module M00525, partly present)]
(1) L-Aspartate => 4-Phospho-L-aspartate. Reaction R00480 (lysC), as in step 1 of module M00016.
(2) 4-Phospho-L-aspartate => L-Aspartate 4-semialdehyde. Reaction R02291 (asd), as in step 2 of module M00016.
(3) L-Aspartate 4-semialdehyde => (2S,4S)-4-Hydroxy-2,3,4,5-tetrahydrodipicolinate. Reaction R10147 (dapA), as in step 3 of module M00016.
(4) (2S,4S)-4-Hydroxy-2,3,4,5-tetrahydrodipicolinate => 2,3,4,5-Tetrahydrodipicolinate. Reaction R04198 (dapB), as in step 4 of module M00016. Alternatively: Reaction R04199 (dapB), as in step 4 of module M00016.
(5) 2,3,4,5-Tetrahydrodipicolinate => N-Acetyl-L-2-amino-6-oxopimelate. Reaction R04364. No gene is listed for this step.
(6) N-Acetyl-L-2-amino-6-oxopimelate => N6-Acetyl-LL-2,6-diaminoheptanedioate. N6-Acetyl-LL-2,6-diaminoheptanedioate + 2-Oxoglutarate <=> N-Acetyl-L-2-amino-6-oxopimelate + L-Glutamate (R04467, EC 2.6.1.-). Catalysed by aminotransferase: araT (NCTC12167_00046).
(7) N6-Acetyl-LL-2,6-diaminoheptanedioate <=> LL-2,6-Diaminoheptanedioate. N6-Acetyl-LL-2,6-diaminoheptanedioate + H2O <=> Acetate + LL-2,6-Diaminoheptanedioate (R02733, EC 3.5.1.47). Catalysed by N-acetyldiaminopimelate deacetylase: NCTC12167_01775.
(8) LL-2,6-Diaminoheptanedioate <=> meso-2,6-Diaminoheptanedioate. Reaction R02735. No gene is listed for this step.
(9) meso-2,6-Diaminoheptanedioate => L-Lysine. Reaction R00451 (lysA), as in step 9 of module M00016.

[Further reactions]
* UDP-N-acetylmuramoyl-L-alanyl-gamma-D-glutamyl-meso-2,6-diaminopimelate => UDP-N-acetylmuramoyl-L-alanyl-D-glutamyl-6-carboxy-L-lysyl-D-alanyl-D-alanine. ATP + UDP-N-acetylmuramoyl-L-alanyl-gamma-D-glutamyl-meso-2,6-diaminopimelate + D-Alanyl-D-alanine <=> ADP + Orthophosphate + UDP-N-acetylmuramoyl-L-alanyl-D-glutamyl-6-carboxy-L-lysyl-D-alanyl-D-alanine (R04617, EC 6.3.2.10). Catalysed by UDP-N-acetylmuramoyl-tripeptide--D-alanyl-D-alanine ligase: murF (NCTC12167_01517).
* L-Homoserine <=> L-Aspartate 4-semialdehyde. L-Homoserine + NAD+ <=> L-Aspartate 4-semialdehyde + NADH + H+ (R01773, EC 1.1.1.3). Catalysed by homoserine dehydrogenase: hom (NCTC12167_00510).
* L-Homoserine <=> L-Aspartate 4-semialdehyde. L-Homoserine + NADP+ <=> L-Aspartate 4-semialdehyde + NADPH + H+ (R01775, EC 1.1.1.3). Catalysed by homoserine dehydrogenase: hom.

[Compounds on the reference map, across all species]
Acetyl-CoA; 2-Oxoglutarate; L-Lysine; L-Aspartate; L-Homoserine; 2-Oxoadipate; L-Aspartate 4-semialdehyde; N6-(L-1,3-Dicarboxypropyl)-L-lysine; LL-2,6-Diaminoheptanedioate; meso-2,6-Diaminoheptanedioate; L-2-Aminoadipate; (R)-2-Hydroxybutane-1,2,4-tricarboxylate; 4-Phospho-L-aspartate; L-2-Amino-6-oxoheptanedioate; 2,3,4,5-Tetrahydrodipicolinate; (Z)-But-1-ene-1,2,4-tricarboxylate; L-2-Aminoadipate 6-semialdehyde; N6-Acetyl-LL-2,6-diaminoheptanedioate; N-Succinyl-LL-2,6-diaminoheptanedioate; N-Succinyl-2-L-amino-6-oxoheptanedioate; UDP-N-acetylmuramoyl-L-alanyl-gamma-D-glutamyl-meso-2,6-diaminopimelate; UDP-N-acetylmuramoyl-L-alanyl-D-glutamyl-6-carboxy-L-lysyl-D-alanyl-D-alanine; alpha-Aminoadipoyl-S-acyl enzyme; N-Acetyl-L-2-amino-6-oxopimelate; L-2-Aminoadipate adenylate; Homoisocitrate; L-Pyrrolysine; LysW-gamma-L-alpha-aminoadipate; LysW-gamma-L-alpha-aminoadipyl 6-phosphate; LysW-gamma-L-alpha-aminoadipate 6-semialdehyde; LysW-gamma-L-lysine; (2S,4S)-4-Hydroxy-2,3,4,5-tetrahydrodipicolinate; (2R,3R)-3-Methylornithine; (2R,3R)-3-Methylornithinyl-N6-lysine; (2R,3R)-3-Methylglutamyl-5-semialdehyde-N6-lysine

[Related pathways]
* Glycolysis / Gluconeogenesis; Citrate cycle (TCA cycle); Alanine, aspartate and glutamate metabolism; Glycine, serine and threonine metabolism; Peptidoglycan biosynthesis; Pyruvate metabolism
